Minicystis-rosea (paromita98/RECONSTRUCTION-OF-GENOME-SCALE-METABOLIC-MODEL): mineralocorticoid biosynthesis
Organism: Minicystis rosea
12 reactions.

- H+ + O2 + NADPH + 17alpha-Hydroxyprogesterone => H2O + NADP + 21-Deoxycortisol in the cytosol. Steroid,reduced-adrenal-ferredoxin:oxygen oxidoreductase (EC 1.14.15.4), no gene assigned.
- H+ + O2 + NADPH + 17alpha,21-Dihydroxypregnenolone => H2O + NADP + 11beta,17alpha,21-Trihydroxypregnenolone in the cytosol. 17alpha,21-Dihydroxypregnenolone:oxygen oxidoreductase (EC 1.14.15.4), no gene assigned.
- 2 H+ + O2 + Progesterone + 2 Reducedferredoxin => H2O + 2 Oxidizedferredoxin + 11beta-Hydroxyprogesterone in the cytosol. progesterone,reduced ferredoxin:oxygen oxidoreductase (11-hydroxylating) (EC 1.14.15.4), no gene assigned.
- 2 H+ + O2 + Androstenedione + 2 Reduced adrenodoxin => H2O + 4-Androsten-11beta-ol-3,17-dione + 2 Oxidized adrenodoxin in the cytosol. Androstenedione,reduced-adrenal-ferredoxin:oxygen oxidoreductase (11-hydroxylating) (EC 1.14.15.4), no gene assigned.
- 2 H+ + O2 + 2 Reduced adrenodoxin + Steroid => H2O + 2 Oxidized adrenodoxin + 11beta-Hydroxysteroid in the cytosol. Steroid,reduced-adrenal-ferredoxin:oxygen oxidoreductase (11-hydroxylating) (EC 1.14.15.4), no gene assigned.
- 2 H+ + O2 + Cortodoxone + 2 Reducedferredoxin => H2O + Cortisol + 2 Oxidizedferredoxin in the cytosol. Steroid,reduced ferredoxin:oxygen oxidoreductase (11-hydroxylating) (EC 1.14.15.4), no gene assigned.
- 2 H+ + O2 + DOC + 2 Reducedferredoxin => H2O + Corticosterone + 2 Oxidizedferredoxin in the cytosol. 11-deoxycorticosterone,reduced ferredoxin:oxygen oxidoreductase (11-hydroxylating) (EC 1.14.15.4), no gene assigned.
- 2 H+ + O2 + Corticosterone + 2 Reduced adrenodoxin => H2O + 2 Oxidized adrenodoxin + 18-Hydroxycorticosterone in the cytosol. Corticosterone,reduced-adrenal-ferredoxin:oxygen oxidoreductase (18-hydroxylating) (EC 1.14.15.4), no gene assigned.
- O2 + Reduced adrenodoxin + 18-Hydroxycorticosterone => 2 H2O + Aldosterone + Oxidized adrenodoxin in the cytosol. rxn11980 (EC 1.14.15.4), no gene assigned.
- 2 H+ + O2 + 17alpha-Hydroxyprogesterone + Reducedferredoxin => H2O + 21-Deoxycortisol + Oxidizedferredoxin in the cytosol. steroid,reduced-adrenal-ferredoxin:oxygen oxidoreductase (11-hydroxylating) (EC 1.14.15.4), no gene assigned.
- 2 H+ + O2 + 17alpha,21-Dihydroxypregnenolone + Reducedferredoxin => H2O + 11beta,17alpha,21-Trihydroxypregnenolone + Oxidizedferredoxin in the cytosol. 17alpha,21-dihydroxypregnenolone:oxygen oxidoreductase (11-hydroxylating) (EC 1.14.15.4), no gene assigned.
- 3 O2 + DOC + 3 Reduced adrenodoxin => 4 H2O + Aldosterone + 3 Oxidized adrenodoxin in the cytosol. 11-deoxycorticosterone,reduced-adrenal-ferredoxin:oxygenoxidoreductase (11beta,18-hydroxylating) (EC 1.14.15.4), no gene assigned.